A KEGG organism pathway
Organism: Pseudomonas eucalypticola (Prokaryotes > Bacteria > other Gammaproteobacteria > Pseudomonas)
The steps and any description are KEGG's general ones. This genome's genes are matched to them by orthology.

Reaction sequence 1
1. GTP => Formamidopyrimidine nucleoside triphosphate. GTP + H2O <=> Formamidopyrimidine nucleoside triphosphate (R00428, EC 3.5.4.16). Catalysed by GTP cyclohydrolase IA: folE (HWQ56_04805), folE (HWQ56_21205); GTP cyclohydrolase IB: HWQ56_15225.
2. Formamidopyrimidine nucleoside triphosphate => 2,5-Diaminopyrimidine nucleoside triphosphate. Formamidopyrimidine nucleoside triphosphate + H2O <=> 2,5-Diaminopyrimidine nucleoside triphosphate + Formate (R05046, EC 3.5.4.16). Catalysed by GTP cyclohydrolase IA: folE; GTP cyclohydrolase IB: HWQ56_15225.
3. 2,5-Diaminopyrimidine nucleoside triphosphate <=> 2,5-Diamino-6-(5'-triphosphoryl-3',4'-trihydroxy-2'-oxopentyl)-amino-4-oxopyrimidine (R05048, EC 3.5.4.16). Catalysed by GTP cyclohydrolase IA: folE; GTP cyclohydrolase IB: HWQ56_15225.
4. 2,5-Diamino-6-(5'-triphosphoryl-3',4'-trihydroxy-2'-oxopentyl)-amino-4-oxopyrimidine => 7,8-Dihydroneopterin 3'-triphosphate. 7,8-Dihydroneopterin 3'-triphosphate + H2O <=> 2,5-Diamino-6-(5'-triphosphoryl-3',4'-trihydroxy-2'-oxopentyl)-amino-4-oxopyrimidine (R04639, EC 3.5.4.16). Catalysed by GTP cyclohydrolase IA: folE; GTP cyclohydrolase IB: HWQ56_15225.
5. 7,8-Dihydroneopterin 3'-triphosphate => 6-Carboxy-5,6,7,8-tetrahydropterin. 7,8-Dihydroneopterin 3'-triphosphate + H2O <=> 6-Carboxy-5,6,7,8-tetrahydropterin + Acetaldehyde + Triphosphate (R09959, EC 4.1.2.50). Catalysed by 6-pyruvoyltetrahydropterin/6-carboxytetrahydropterin synthase: queD (HWQ56_16065).
6. 6-Carboxy-5,6,7,8-tetrahydropterin => 7-Carboxy-7-carbaguanine. 6-Carboxy-5,6,7,8-tetrahydropterin <=> 7-Carboxy-7-carbaguanine + Ammonia (R10002, EC 4.3.99.3). Catalysed by 7-carboxy-7-deazaguanine synthase: queE (HWQ56_21740).
7. 7-Carboxy-7-carbaguanine => 7-Cyano-7-carbaguanine. 2 ATP + Ammonia + 7-Carboxy-7-carbaguanine <=> 2 AMP + 2 Diphosphate + 7-Cyano-7-carbaguanine (R09978, EC 6.3.4.20). Catalysed by 7-cyano-7-deazaguanine synthase: queC (HWQ56_21735).
8. 7-Cyano-7-carbaguanine => 7-Aminomethyl-7-carbaguanine. 7-Aminomethyl-7-carbaguanine + 2 NADP+ <=> 7-Cyano-7-carbaguanine + 2 NADPH + 2 H+ (R07605, EC 1.7.1.13). Catalysed by 7-cyano-7-deazaguanine reductase: queF (HWQ56_10115).

Reaction sequence 2
1. GTP => (8S)-3',8-Cyclo-7,8-dihydroguanosine 5'-triphosphate. GTP + S-Adenosyl-L-methionine + Reduced acceptor <=> (8S)-3',8-Cyclo-7,8-dihydroguanosine 5'-triphosphate + 5'-Deoxyadenosine + L-Methionine + Acceptor (R09394, EC 4.1.99.22). Catalysed by GTP 3',8-cyclase: moaA (HWQ56_15435).
2. (8S)-3',8-Cyclo-7,8-dihydroguanosine 5'-triphosphate => Precursor Z. (8S)-3',8-Cyclo-7,8-dihydroguanosine 5'-triphosphate + H2O <=> Precursor Z + Diphosphate (R11372, EC 4.6.1.17). Catalysed by cyclic pyranopterin monophosphate synthase: moaC (HWQ56_05090).
3. Precursor Z => Molybdopterin. Precursor Z + 2 Thiocarboxy-[sulfur-carrier protein] <=> Molybdopterin + 2 Sulfur-carrier protein (R09395, EC 2.8.1.12). Catalysed by molybdopterin synthase catalytic subunit: moaE (HWQ56_05100).
4. Molybdopterin => Adenylated molybdopterin. ATP + Molybdopterin <=> Diphosphate + Adenylated molybdopterin (R09726, EC 2.7.7.75). Catalysed by molybdopterin adenylyltransferase: moaB (HWQ56_09325).
5. Adenylated molybdopterin => Molybdoenzyme molybdenum cofactor. Adenylated molybdopterin + Molybdate <=> Molybdoenzyme molybdenum cofactor + AMP + H2O (R09735, EC 2.10.1.1). Catalysed by molybdopterin molybdotransferase: HWQ56_09330.

Reaction sequence 3 (genes listed for only part of it)
1. GTP => Formamidopyrimidine nucleoside triphosphate. Reaction R00428 (folE, HWQ56_15225), as in step 1 of reaction sequence 1.
2. Formamidopyrimidine nucleoside triphosphate => 2,5-Diaminopyrimidine nucleoside triphosphate. Reaction R05046 (folE, HWQ56_15225), as in step 2 of reaction sequence 1.
3. 2,5-Diaminopyrimidine nucleoside triphosphate => 2,5-Diamino-6-(5'-triphosphoryl-3',4'-trihydroxy-2'-oxopentyl)-amino-4-oxopyrimidine. Reaction R05048 (folE, HWQ56_15225), as in step 3 of reaction sequence 1.
4. 2,5-Diamino-6-(5'-triphosphoryl-3',4'-trihydroxy-2'-oxopentyl)-amino-4-oxopyrimidine => 7,8-Dihydroneopterin 3'-triphosphate. Reaction R04639 (folE, HWQ56_15225), as in step 4 of reaction sequence 1.
5. 7,8-Dihydroneopterin 3'-triphosphate => Dihydroneopterin phosphate. Reaction R04638. No gene is listed for this step.
6. Dihydroneopterin phosphate => 7,8-Dihydroneopterin. Reaction R04621. No gene is listed for this step.
7. 7,8-Dihydroneopterin => 6-(Hydroxymethyl)-7,8-dihydropterin. 7,8-Dihydroneopterin <=> Glycolaldehyde + 6-(Hydroxymethyl)-7,8-dihydropterin (R03504, EC 4.1.2.25). Catalysed by 7,8-dihydroneopterin aldolase/epimerase/oxygenase: folB (HWQ56_26235).
8. 6-(Hydroxymethyl)-7,8-dihydropterin => 6-Hydroxymethyl-7,8-dihydropterin diphosphate. ATP + 6-(Hydroxymethyl)-7,8-dihydropterin <=> AMP + 6-Hydroxymethyl-7,8-dihydropterin diphosphate (R03503, EC 2.7.6.3). Catalysed by 2-amino-4-hydroxy-6-hydroxymethyldihydropteridine diphosphokinase: folK (HWQ56_03925), folK (HWQ56_26230).
9. From the product of step 7: 6-(Hydroxymethyl)-7,8-dihydropterin => Dihydropteroate. 6-(Hydroxymethyl)-7,8-dihydropterin + 4-Aminobenzoate <=> Dihydropteroate + H2O (R03066, EC 2.5.1.15). Catalysed by dihydropteroate synthase: folP (HWQ56_03820).
10. From the product of step 8: 6-Hydroxymethyl-7,8-dihydropterin diphosphate => Dihydropteroate. 6-Hydroxymethyl-7,8-dihydropterin diphosphate + 4-Aminobenzoate <=> Diphosphate + Dihydropteroate (R03067, EC 2.5.1.15). Catalysed by dihydropteroate synthase: folP.
11. Dihydropteroate => Dihydrofolate. ATP + Dihydropteroate + L-Glutamate <=> ADP + Orthophosphate + Dihydrofolate (R02237, EC 6.3.2.12, 6.3.2.17). Catalysed by dihydrofolate synthase / folylpolyglutamate synthase: folC (HWQ56_07640).
12. Dihydrofolate <=> Tetrahydrofolate. Tetrahydrofolate + NAD+ <=> Dihydrofolate + NADH + H+ (R00936, EC 1.5.1.3). Catalysed by dihydrofolate reductase: HWQ56_27285; dihydromonapterin reductase / dihydrofolate reductase: folM (HWQ56_04810). Alternatively: Tetrahydrofolate + NADP+ <=> Dihydrofolate + NADPH + H+ (R00939, EC 1.5.1.3). Catalysed by dihydrofolate reductase: HWQ56_27285; dihydromonapterin reductase / dihydrofolate reductase: folM.

Further reactions
GTP => 2,5-Diamino-6-(5-phospho-D-ribosylamino)pyrimidin-4(3H)-one. GTP + 4 H2O <=> Formate + 2,5-Diamino-6-(5-phospho-D-ribosylamino)pyrimidin-4(3H)-one + 2 Orthophosphate (R00425, EC 3.5.4.25). Catalysed by GTP cyclohydrolase II: ribA (HWQ56_25630); 3,4-dihydroxy 2-butanone 4-phosphate synthase / GTP cyclohydrolase II: HWQ56_04290, ribB (HWQ56_25660).
7,8-Dihydroneopterin 3'-triphosphate => 6-Pyruvoyltetrahydropterin. 7,8-Dihydroneopterin 3'-triphosphate <=> 6-Pyruvoyltetrahydropterin + Triphosphate (R04286, EC 4.2.3.12). Catalysed by 6-pyruvoyltetrahydropterin/6-carboxytetrahydropterin synthase: queD.
7,8-Dihydroneopterin 3'-triphosphate <=> 7,8-Dihydromonapterin 3'-triphosphate (R11082, EC 5.1.99.7). Catalysed by D-erythro-7,8-dihydroneopterin triphosphate epimerase: folX (HWQ56_04800).
7,8-Dihydroneopterin => 7,8-Dihydroxanthopterin. 7,8-Dihydroneopterin + Oxygen <=> 7,8-Dihydroxanthopterin + Formate + Glycolaldehyde (R11037, EC 1.13.11.81). Catalysed by 7,8-dihydroneopterin aldolase/epimerase/oxygenase: folB.
7,8-Dihydroneopterin <=> 7,8-Dihydromonapterin (R11073, EC 5.1.99.8). Catalysed by 7,8-dihydroneopterin aldolase/epimerase/oxygenase: folB.
7,8-Dihydromonapterin => 5,6,7,8-Tetrahydromonapterin. 5,6,7,8-Tetrahydromonapterin + NADP+ <=> 7,8-Dihydromonapterin + NADPH + H+ (R11019, EC 1.5.1.50). Catalysed by dihydromonapterin reductase / dihydrofolate reductase: folM.
Dihydrofolate <=> Folate. Dihydrofolate + NAD+ <=> Folate + NADH + H+ (R02235, EC 1.5.1.3). Catalysed by dihydrofolate reductase: HWQ56_27285.
Folate => Tetrahydrofolate. Tetrahydrofolate + 2 NAD+ <=> Folate + 2 NADH + 2 H+ (R00937, EC 1.5.1.3). Catalysed by dihydrofolate reductase: HWQ56_27285.
Tetrahydrofolate <=> THF-L-glutamate. ATP + Tetrahydrofolate + L-Glutamate <=> ADP + Orthophosphate + THF-L-glutamate (R00942, EC 6.3.2.17). Catalysed by dihydrofolate synthase / folylpolyglutamate synthase: folC.
Folate => Tetrahydrofolate. Tetrahydrofolate + 2 NADP+ <=> Folate + 2 NADPH + 2 H+ (R00940, EC 1.5.1.3). Catalysed by dihydrofolate reductase: HWQ56_27285.
Dihydrofolate <=> Folate. Dihydrofolate + NADP+ <=> Folate + NADPH + H+ (R02236, EC 1.5.1.3). Catalysed by dihydrofolate reductase: HWQ56_27285.
Tetrahydrobiopterin => 4a-Hydroxytetrahydrobiopterin. L-Phenylalanine + Tetrahydrobiopterin + Oxygen <=> L-Tyrosine + 4a-Hydroxytetrahydrobiopterin (R07211, EC 1.14.16.1). Catalysed by phenylalanine-4-hydroxylase: HWQ56_07035.
4a-Hydroxytetrahydrobiopterin => Dihydrobiopterin. 4a-Hydroxytetrahydrobiopterin <=> Dihydrobiopterin + H2O (R04734, EC 4.2.1.96). Catalysed by 4a-hydroxytetrahydrobiopterin dehydratase: HWQ56_07030.
7,8-Dihydrobiopterin => Tetrahydrobiopterin. Tetrahydrobiopterin + NADP+ <=> 7,8-Dihydrobiopterin + NADPH + H+ (R11765, EC 1.5.1.3). Catalysed by dihydrofolate reductase: HWQ56_27285.
Molybdoenzyme molybdenum cofactor => Guanylyl molybdenum cofactor. Molybdoenzyme molybdenum cofactor + GTP <=> Guanylyl molybdenum cofactor + Diphosphate (R11581, EC 2.7.7.77). Catalysed by molybdenum cofactor guanylyltransferase: mobA (HWQ56_09320).
Molybdoenzyme molybdenum cofactor => Cytidylyl molybdenum cofactor. Molybdoenzyme molybdenum cofactor + CTP <=> Cytidylyl molybdenum cofactor + Diphosphate (R11582, EC 2.7.7.76). Catalysed by molybdenum cofactor cytidylyltransferase: HWQ56_20720.
Chorismate => 4-Amino-4-deoxychorismate. Chorismate + L-Glutamine <=> 4-Amino-4-deoxychorismate + L-Glutamate (R01716, EC 2.6.1.85). Catalysed by para-aminobenzoate synthetase component I: pabB (HWQ56_08880).
4-Amino-4-deoxychorismate => 4-Aminobenzoate. 4-Amino-4-deoxychorismate <=> 4-Aminobenzoate + Pyruvate (R05553, EC 4.1.3.38). Catalysed by 4-amino-4-deoxychorismate lyase: pabC (HWQ56_20655).
THF-polyglutamate <=> THF-polyglutamate. ATP + THF-polyglutamate(n) + L-Glutamate <=> ADP + Orthophosphate + THF-polyglutamate(n+1) (R04241, EC 6.3.2.17). Catalysed by dihydrofolate synthase / folylpolyglutamate synthase: folC.

Compounds on the reference map, across all species
GTP; Tetrahydrofolate; 5-Phospho-alpha-D-ribose 1-diphosphate; 4-Hydroxybenzoate; Chorismate; Glycolaldehyde; Dihydrobiopterin; Tetrahydrobiopterin; Dihydrofolate; Folate; 4-Aminobenzoate; Sepiapterin; Dihydropteroate; 5,6,7,8-Tetrahydromethanopterin; 6-(Hydroxymethyl)-7,8-dihydropterin; 2,5-Diamino-6-(5-phospho-D-ribosylamino)pyrimidin-4(3H)-one; Pyrimidodiazepine; 7,8-Dihydrobiopterin; THF-polyglutamate; 6-Pyruvoyltetrahydropterin; 6-Lactoyl-5,6,7,8-tetrahydropterin; 6-Hydroxymethyl-7,8-dihydropterin diphosphate; 7,8-Dihydroneopterin; 7,8-Dihydroneopterin 3'-triphosphate; Formamidopyrimidine nucleoside triphosphate; 2,5-Diaminopyrimidine nucleoside triphosphate; Molybdopterin; Dihydroneopterin phosphate; Neopterin; 7,8-Dihydromethanopterin; 2,5-Diamino-6-(5'-triphosphoryl-3',4'-trihydroxy-2'-oxopentyl)-amino-4-oxopyrimidine; Biopterin; THF-L-glutamate; 4-Amino-4-deoxychorismate; 4a-Hydroxytetrahydrobiopterin; 7-Cyano-7-carbaguanine; 7-Aminomethyl-7-carbaguanine; Molybdoenzyme molybdenum cofactor; Precursor Z; Tetrahydrosarcinapterin; Adenylated molybdopterin; Guanylyl molybdenum cofactor; 6-Carboxy-5,6,7,8-tetrahydropterin; 7-Carboxy-7-carbaguanine; L-threo-Tetrahydrobiopterin; 4-(beta-D-Ribofuranosyl)aniline 5'-phosphate; N-[(7,8-Dihydropterin-6-yl)methyl]-4-(beta-D-ribofuranosyl)aniline 5'-phosphate; 7,8-Dihydroneopterin 2'-phosphate; 7,8-Dihydroneopterin 2',3'-cyclic phosphate; 5,6,7,8-Tetrahydromonapterin; 7,8-Dihydromonapterin; 7,8-Dihydroxanthopterin; 7,8-Dihydromonapterin 3'-triphosphate; 4-(beta-D-Ribofuranosyl)phenol 5'-phosphate; (8S)-3',8-Cyclo-7,8-dihydroguanosine 5'-triphosphate; Cytidylyl molybdenum cofactor; Thio-molybdenum cofactor; 6-(1'-Hydroxy-2'-oxopropyl)-tetrahydropterin

The pathway described above: Folate biosynthesis - Pseudomonas eucalypticola
KEGG pathway pez00790
Class: Metabolism > Metabolism of cofactors and vitamins

Modules complete in this genome
Molybdenum cofactor biosynthesis, GTP => molybdenum cofactor (M00880)
PreQ1 biosynthesis, GTP => 7-Aminomethyl-7-deazaguanine (M00988)

Related pathways
Purine metabolism; Benzoate degradation; Phenylalanine, tyrosine and tryptophan biosynthesis; One carbon pool by folate; Methane metabolism
